L-isoleucine biosynthesis in Prevotella koreensis

Class: Amino-acid biosynthesis. Proteins placed by automatic annotation (unreviewed entries).

Sub-pathway: L-isoleucine from 2-oxobutanoate
Step 4 of 4: branched-chain-amino-acid transaminase (EC 2.6.1.42). Genes: EHV08_11240 (A0A432LMY8)
  L-leucine + 2-oxoglutarate = 4-methyl-2-oxopentanoate + L-glutamate [RHEA:18321]
  L-valine + 2-oxoglutarate = 3-methyl-2-oxobutanoate + L-glutamate [RHEA:24813]
  L-isoleucine + 2-oxoglutarate = (S)-3-methyl-2-oxopentanoate + L-glutamate [RHEA:24801]
